One subsystem of Pseudomonas nicosulfuronedens S14 (Dengtongchu/Genome-metabolic-model), a genome-scale metabolic model of Pseudomonas nicosulfuronedens: 293 reactions and 234 genes (part 2 of 3).
The model file names no subsystems; reactions are grouped by the subsystem or pathway that their identifiers have in BiGG, VMH, KEGG or MetaCyc, so a group may be only a fragment of its pathway.

- Glycolate [periplasm] + Sodium [periplasm] -> Glycolate [cytosol] + Sodium [cytosol]. Glycolate transport via sodium symport (periplasm), encoded by NODE_6_length_421835_cov_42_250197_85.
- ATP [cytosol] + Reduced glutathione [cytosol] + H2O [cytosol] -> ADP [cytosol] + Reduced glutathione [periplasm] + H+ [cytosol] + Phosphate [cytosol]. Glutathione export via ABC system (cytoplasm to periplasm), encoded by NODE_1_length_875225_cov_42_562440_357 or NODE_1_length_875225_cov_42_562440_701.
- Guanine [periplasm] + H+ [periplasm] -> Guanine [cytosol] + H+ [cytosol]. Guanine transport in via proton symport (periplasm), encoded by NODE_10_length_162448_cov_42_385656_115 or NODE_10_length_162448_cov_42_385656_123.
- Guanine [periplasm] <-> Guanine [cytosol]. Guanine transport via diffusion (periplasm), no gene assigned.
- H2O [periplasm] <-> H2O [cytosol]. H2O transport via diffusion (periplasm), spontaneous (no gene).
- Hydrogen [periplasm] <-> Hydrogen [cytosol]. Hydrogen transport diffusion (periplasm), spontaneous (no gene).
- 3 Hydroxy 4 acetylthiobutanoic acid [periplasm] <-> 3 Hydroxy 4 acetylthiobutanoic acid [cytosol]. S 3 Hydroxyacetylthio acid transport diffusion C40   periplasm, no gene assigned.
- 3-hydroxycinnamic acid [periplasm] + H+ [periplasm] -> 3-hydroxycinnamic acid [cytosol] + H+ [cytosol]. 3-hydroxycinnamic acid transport via proton symport, reversible (periplasm), encoded by NODE_5_length_437881_cov_41_577754_252.
- ATP [cytosol] + H2O [cytosol] + L-Histidine [periplasm] -> ADP [cytosol] + H+ [cytosol] + L-Histidine [cytosol] + Phosphate [cytosol]. L-histidine transport via ABC system (periplasm) (EC 3.6.3.21), encoded by NODE_4_length_586607_cov_42_502454_20 or (NODE_1_length_875225_cov_42_562440_60 and NODE_4_length_586607_cov_42_502454_20) or (NODE_4_length_586607_cov_42_502454_18 and NODE_4_length_586607_cov_42_502454_20) or (NODE_7_length_319755_cov_42_282197_40 and NODE_7_length_319755_cov_42_282197_41 and NODE_7_length_319755_cov_42_282197_42 and NODE_7_length_319755_cov_42_282197_43).
- H+ [periplasm] + L-Histidine [periplasm] -> H+ [cytosol] + L-Histidine [cytosol]. L-histidine reversible transport via proton symport (periplasm), encoded by NODE_4_length_586607_cov_42_502454_149 or NODE_8_length_224029_cov_42_417701_153.
- H+ [periplasm] + L-Homoserine [cytosol] -> H+ [cytosol] + L-Homoserine [periplasm]. L-homoserineserine efflux via proton symport, encoded by NODE_1_length_875225_cov_42_562440_598 or NODE_2_length_738414_cov_42_341736_263 or NODE_5_length_437881_cov_41_577754_281.
- 3-(3-hydroxy-phenyl)propionate [periplasm] + H+ [periplasm] -> 3-(3-hydroxy-phenyl)propionate [cytosol] + H+ [cytosol]. 3-(3-hydroxyphenyl)propionate transport via proton symport, reversible (periplasm), encoded by NODE_5_length_437881_cov_41_577754_252.
- H+ [periplasm] + Hypoxanthine [periplasm] -> H+ [cytosol] + Hypoxanthine [cytosol]. Hypoxanthine transport in via proton symport (periplasm), encoded by NODE_10_length_162448_cov_42_385656_115.
- Hypoxanthine [periplasm] <-> Hypoxanthine [cytosol]. Hypoxanthine transport (periplasm), no gene assigned.
- Isocitrate [periplasm] + Sodium [periplasm] -> Isocitrate [cytosol] + Sodium [cytosol]. Citrate transport via sodium symport  periplasm, encoded by NODE_1_length_875225_cov_42_562440_369 and NODE_1_length_875225_cov_42_562440_370 and NODE_1_length_875225_cov_42_562440_371.
- H+ [periplasm] + Isocitrate [periplasm] -> H+ [cytosol] + Isocitrate [cytosol]. Isocitrate transport in via proton symport, encoded by NODE_2_length_738414_cov_42_341736_540.
- H+ [periplasm] + Indole [periplasm] -> H+ [cytosol] + Indole [cytosol]. Indole transport via proton symport, irreversible (periplasm), encoded by NODE_4_length_586607_cov_42_502454_435 or (NODE_11_length_128411_cov_42_584063_90 and NODE_4_length_586607_cov_42_502454_436) or (NODE_3_length_709285_cov_42_703173_402 and NODE_4_length_586607_cov_42_502454_435) or (NODE_4_length_586607_cov_42_502454_435 and NODE_4_length_586607_cov_42_502454_436) or (NODE_3_length_709285_cov_42_703173_402 and NODE_4_length_586607_cov_42_502454_435 and NODE_4_length_586607_cov_42_502454_436).
- H+ [periplasm] + Inosine [cytosol] -> H+ [cytosol] + Inosine [periplasm]. Inosine transport out via proton antiport (perisplasm), no gene assigned.
- ATP [cytosol] + H2O [cytosol] + Isethionic acid [periplasm] -> ADP [cytosol] + H+ [cytosol] + Isethionic acid [cytosol] + Phosphate [cytosol]. Isethionate transport via ABC system (periplasm), encoded by NODE_1_length_875225_cov_42_562440_329 or NODE_1_length_875225_cov_42_562440_672 or NODE_2_length_738414_cov_42_341736_363 or NODE_3_length_709285_cov_42_703173_314 or (NODE_1_length_875225_cov_42_562440_330 and NODE_1_length_875225_cov_42_562440_686) or (NODE_1_length_875225_cov_42_562440_672 and NODE_1_length_875225_cov_42_562440_686) or (NODE_1_length_875225_cov_42_562440_684 and NODE_1_length_875225_cov_42_562440_686 and NODE_1_length_875225_cov_42_562440_687).
- H+ [periplasm] + Lactose [cytosol] -> H+ [cytosol] + Lactose [periplasm]. Lactose transport via proton aniport (periplasm), encoded by NODE_1_length_875225_cov_42_562440_404 or NODE_4_length_586607_cov_42_502454_224 or NODE_7_length_319755_cov_42_282197_249.
- L-Cysteate [periplasm] + ATP [cytosol] + H2O [cytosol] -> L-Cysteate [cytosol] + ADP [cytosol] + H+ [cytosol] + Phosphate [cytosol]. L-cysteate transport via ABC system (periplasm), encoded by NODE_2_length_738414_cov_42_341736_363.
- H+ [periplasm] + L-Lactate [periplasm] -> H+ [cytosol] + L-Lactate [cytosol]. L-lactate reversible transport via proton symport (periplasm), encoded by NODE_13_length_110899_cov_43_607735_70.
- 2 H+ [periplasm] + D-Malate [periplasm] -> 2 H+ [cytosol] + D-Malate [cytosol]. D-Malate transport via proton symport (2 H) (periplasm), encoded by NODE_17_length_49623_cov_42_238342_23.
- Maltose [periplasm] + Phosphoenolpyruvate [cytosol] -> Maltose 6'-phosphate [cytosol] + Pyruvate [cytosol]. Maltose transport via PEP:Pyr PTS (periplasm), encoded by NODE_3_length_709285_cov_42_703173_166.
- 2 H+ [periplasm] + L-Malate [periplasm] -> 2 H+ [cytosol] + L-Malate [cytosol]. Malate transport via proton symport (2 H) (periplasm), encoded by NODE_17_length_49623_cov_42_238342_23.
- 2(alpha-D-Mannosyl)-D-glycerate [periplasm] + Phosphoenolpyruvate [cytosol] -> 2(alpha-D-Mannosyl-6-phosphate)-D-glycerate [cytosol] + Pyruvate [cytosol]. 2-O-alpha-mannosyl-D-glycerate transport via PEP:Pyr PTS (periplasm), encoded by NODE_3_length_709285_cov_42_703173_166.
- D-Mannose [periplasm] + Phosphoenolpyruvate [cytosol] -> D-Mannose 6-phosphate [cytosol] + Pyruvate [cytosol]. D-mannose transport via PEP:Pyr PTS (periplasm), encoded by NODE_3_length_709285_cov_42_703173_166.
- 5-Methylcytosine [periplasm] + H+ [periplasm] -> 5-Methylcytosine [cytosol] + H+ [cytosol]. Cytosine transport in via proton symport  periplasm, encoded by NODE_4_length_586607_cov_42_502454_94.
- Methanol [periplasm] <-> Methanol [cytosol]. Methanol reversible transport via diffusion (periplasm), spontaneous (no gene).
- ATP [cytosol] + H2O [cytosol] + D-Methionine [periplasm] -> ADP [cytosol] + H+ [cytosol] + D-Methionine [cytosol] + Phosphate [cytosol]. D-methionine transport via ABC system (periplasm), encoded by NODE_2_length_738414_cov_42_341736_190 or (NODE_2_length_738414_cov_42_341736_333 and NODE_2_length_738414_cov_42_341736_334 and NODE_2_length_738414_cov_42_341736_335).
- H+ [periplasm] + Magnesium [periplasm] -> H+ [cytosol] + Magnesium [cytosol]. Magnesium transport in via proton symport (periplasm), encoded by NODE_3_length_709285_cov_42_703173_90 or NODE_5_length_437881_cov_41_577754_149.
- D-Mannitol [periplasm] + Phosphoenolpyruvate [cytosol] -> D-Mannitol 1-phosphate [cytosol] + Pyruvate [cytosol]. Mannitol transport via PEP:Pyr PTS (periplasm), encoded by NODE_3_length_709285_cov_42_703173_166.
- ATP [cytosol] + H2O [cytosol] + Methanesulfonate [periplasm] -> ADP [cytosol] + H+ [cytosol] + Methanesulfonate [cytosol] + Phosphate [cytosol]. Methanesulfonate transport via ABC system (periplasm), encoded by NODE_1_length_875225_cov_42_562440_672 or NODE_2_length_738414_cov_42_341736_363 or NODE_3_length_709285_cov_42_703173_314 or (NODE_1_length_875225_cov_42_562440_330 and NODE_1_length_875225_cov_42_562440_686) or (NODE_1_length_875225_cov_42_562440_672 and NODE_1_length_875225_cov_42_562440_686) or (NODE_1_length_875225_cov_42_562440_684 and NODE_1_length_875225_cov_42_562440_686 and NODE_1_length_875225_cov_42_562440_687).
- M-Xylene [periplasm] <-> M-Xylene [cytosol]. Passive diffusion, no gene assigned.
- H+ [periplasm] + Nicotinate [periplasm] -> H+ [cytosol] + Nicotinate [cytosol]. Nicotinic acid transport via proton symport  periplasm, encoded by NODE_9_length_189331_cov_42_463098_51.
- H+ [periplasm] + Ammonium [cytosol] -> H+ [cytosol] + Ammonium [periplasm]. Ammonia transport out via proton antiport, encoded by NODE_3_length_709285_cov_42_703173_359.
- H+ [periplasm] + Potassium [periplasm] + Nickel [cytosol] -> H+ [cytosol] + Potassium [cytosol] + Nickel [periplasm]. Nickel transport out via antiport (periplasm), encoded by NODE_6_length_421835_cov_42_250197_284 or NODE_8_length_224029_cov_42_417701_30.
- ATP [cytosol] + H2O [cytosol] + Nitrate [periplasm] -> ADP [cytosol] + H+ [cytosol] + Nitrate [cytosol] + Phosphate [cytosol]. Nitrate transport via ABC system (periplasm) (EC 3.6.3.26), encoded by NODE_1_length_875225_cov_42_562440_330 or NODE_3_length_709285_cov_42_703173_315 or NODE_5_length_437881_cov_41_577754_163 or (NODE_3_length_709285_cov_42_703173_313 and NODE_5_length_437881_cov_41_577754_163) or (NODE_3_length_709285_cov_42_703173_314 and NODE_5_length_437881_cov_41_577754_163) or (NODE_3_length_709285_cov_42_703173_315 and NODE_5_length_437881_cov_41_577754_163) or (NODE_3_length_709285_cov_42_703173_313 and NODE_3_length_709285_cov_42_703173_314 and NODE_5_length_437881_cov_41_577754_163) or (NODE_3_length_709285_cov_42_703173_313 and NODE_3_length_709285_cov_42_703173_315 and NODE_5_length_437881_cov_41_577754_163) or (NODE_3_length_709285_cov_42_703173_314 and NODE_3_length_709285_cov_42_703173_315 and NODE_5_length_437881_cov_41_577754_163) or (NODE_3_length_709285_cov_42_703173_313 and NODE_3_length_709285_cov_42_703173_314 and NODE_3_length_709285_cov_42_703173_315 and NODE_5_length_437881_cov_41_577754_163).
- H+ [periplasm] + Nitrate [periplasm] -> H+ [cytosol] + Nitrate [cytosol]. Nitrate transport in via proton symport (periplasm), encoded by NODE_5_length_437881_cov_41_577754_159 or NODE_7_length_319755_cov_42_282197_69.
- 2 H+ [periplasm] + Oxaloacetate [periplasm] -> 2 H+ [cytosol] + Oxaloacetate [cytosol]. Oxaloacetate transport via proton symport 2 H  periplasm, encoded by NODE_17_length_49623_cov_42_238342_23.
- 2 H+ [periplasm] + Orotate [periplasm] -> 2 H+ [cytosol] + Orotate [cytosol]. Orotate transport via proton symport (2 H) (periplasm), encoded by NODE_17_length_49623_cov_42_238342_23.
- H+ [periplasm] + Oxalate [cytosol] -> H+ [cytosol] + Oxalate [periplasm]. OxalateH antiporter  periplasm, no gene assigned.
- ATP [cytosol] + H2O [cytosol] + 1,2-didodecanoyl-sn-glycerol 3-phosphate [cytosol] -> ADP [cytosol] + H+ [cytosol] + 1,2-didodecanoyl-sn-glycerol 3-phosphate [periplasm] + Phosphate [cytosol]. Phosphatidate transport via ABC system (n-C12:0, periplasm), encoded by NODE_14_length_110443_cov_41_933700_21 or NODE_3_length_709285_cov_42_703173_385 or NODE_8_length_224029_cov_42_417701_14.
- ATP [cytosol] + H2O [cytosol] + 1,2-ditetradecanoyl-sn-glycerol 3-phosphate [cytosol] -> ADP [cytosol] + H+ [cytosol] + 1,2-ditetradecanoyl-sn-glycerol 3-phosphate [periplasm] + Phosphate [cytosol]. Phosphatidate transport via ABC system (n-C14:0, periplasm), encoded by NODE_14_length_110443_cov_41_933700_21 or NODE_8_length_224029_cov_42_417701_14.
- ATP [cytosol] + H2O [cytosol] + 1,2-ditetradec-7-enoyl-sn-glycerol 3-phosphate [cytosol] -> ADP [cytosol] + H+ [cytosol] + 1,2-ditetradec-7-enoyl-sn-glycerol 3-phosphate [periplasm] + Phosphate [cytosol]. Phosphatidate transport via ABC system (n-C14:1, periplasm), encoded by NODE_14_length_110443_cov_41_933700_21 or NODE_8_length_224029_cov_42_417701_14.
- ATP [cytosol] + H2O [cytosol] + 1,2-dihexadecanoyl-sn-glycerol 3-phosphate [cytosol] -> ADP [cytosol] + H+ [cytosol] + 1,2-dihexadecanoyl-sn-glycerol 3-phosphate [periplasm] + Phosphate [cytosol]. Phosphatidate transport via ABC system (n-C16:0, periplasm), encoded by NODE_14_length_110443_cov_41_933700_21 or NODE_3_length_709285_cov_42_703173_385 or NODE_8_length_224029_cov_42_417701_14.
- ATP [cytosol] + H2O [cytosol] + 1,2-dihexadec-9-enoyl-sn-glycerol 3-phosphate [cytosol] -> ADP [cytosol] + H+ [cytosol] + 1,2-dihexadec-9-enoyl-sn-glycerol 3-phosphate [periplasm] + Phosphate [cytosol]. Phosphatidate transport via ABC system (n-C16:1, periplasm), encoded by NODE_14_length_110443_cov_41_933700_21 or NODE_3_length_709285_cov_42_703173_385 or NODE_8_length_224029_cov_42_417701_14.
- ATP [cytosol] + H2O [cytosol] + 1,2-dioctadecanoyl-sn-glycerol 3-phosphate [cytosol] -> ADP [cytosol] + H+ [cytosol] + 1,2-dioctadecanoyl-sn-glycerol 3-phosphate [periplasm] + Phosphate [cytosol]. Phosphatidate transport via ABC system (n-C18:0, periplasm), encoded by NODE_14_length_110443_cov_41_933700_21 or NODE_3_length_709285_cov_42_703173_385 or NODE_8_length_224029_cov_42_417701_14.
- ATP [cytosol] + H2O [cytosol] + 1,2-dioctadec-11-enoyl-sn-glycerol 3-phosphate [cytosol] -> ADP [cytosol] + H+ [cytosol] + 1,2-dioctadec-11-enoyl-sn-glycerol 3-phosphate [periplasm] + Phosphate [cytosol]. Phosphatidate transport via ABC system (n-C18:1, periplasm), encoded by NODE_14_length_110443_cov_41_933700_21 or NODE_3_length_709285_cov_42_703173_385 or NODE_8_length_224029_cov_42_417701_14.
- ATP [cytosol] + H2O [cytosol] + Phosphatidylethanolamine (didodecanoyl, n-C12:0) [cytosol] -> ADP [cytosol] + H+ [cytosol] + Phosphatidylethanolamine (didodecanoyl, n-C12:0) [periplasm] + Phosphate [cytosol]. Phosphatidylethanolamine transport via ABC system (n-C12:0, periplasm), encoded by NODE_14_length_110443_cov_41_933700_21 or NODE_3_length_709285_cov_42_703173_385 or NODE_8_length_224029_cov_42_417701_14.
- ATP [cytosol] + H2O [cytosol] + Phosphatidylethanolamine (ditetradec-7-enoyl, n-C14:1) [cytosol] -> ADP [cytosol] + H+ [cytosol] + Phosphatidylethanolamine (ditetradec-7-enoyl, n-C14:1) [periplasm] + Phosphate [cytosol]. Phosphatidylethanolamine transport via ABC system (n-C14:1, periplasm), encoded by NODE_14_length_110443_cov_41_933700_21 or NODE_3_length_709285_cov_42_703173_385 or NODE_8_length_224029_cov_42_417701_14.
- ATP [cytosol] + H2O [cytosol] + Phosphatidylethanolamine (dihexadecanoyl, n-C16:0) [cytosol] -> ADP [cytosol] + H+ [cytosol] + Phosphatidylethanolamine (dihexadecanoyl, n-C16:0) [periplasm] + Phosphate [cytosol]. Phosphatidylethanolamine transport via ABC system (n-C16:0, periplasm), encoded by NODE_14_length_110443_cov_41_933700_21 or NODE_3_length_709285_cov_42_703173_385 or NODE_8_length_224029_cov_42_417701_14.
- ATP [cytosol] + H2O [cytosol] + Phosphatidylethanolamine (dihexadec-9enoyl, n-C16:1) [cytosol] -> ADP [cytosol] + H+ [cytosol] + Phosphatidylethanolamine (dihexadec-9enoyl, n-C16:1) [periplasm] + Phosphate [cytosol]. Phosphatidylethanolamine transport via ABC system (n-C16:1, periplasm), encoded by NODE_14_length_110443_cov_41_933700_21 or NODE_3_length_709285_cov_42_703173_385 or NODE_8_length_224029_cov_42_417701_14.
- ATP [cytosol] + H2O [cytosol] + Phosphatidylethanolamine (dioctadecanoyl, n-C18:0) [cytosol] -> ADP [cytosol] + H+ [cytosol] + Phosphatidylethanolamine (dioctadecanoyl, n-C18:0) [periplasm] + Phosphate [cytosol]. Phosphatidylethanolamine transport via ABC system (n-C18:0, periplasm), encoded by NODE_14_length_110443_cov_41_933700_21 or NODE_3_length_709285_cov_42_703173_385 or NODE_8_length_224029_cov_42_417701_14.
- ATP [cytosol] + H2O [cytosol] + Phosphatidylethanolamine (dioctadec-11-enoyl, n-C18:1) [cytosol] -> ADP [cytosol] + H+ [cytosol] + Phosphatidylethanolamine (dioctadec-11-enoyl, n-C18:1) [periplasm] + Phosphate [cytosol]. Phosphatidylethanolamine transport via ABC system (n-C18:1, periplasm), encoded by NODE_14_length_110443_cov_41_933700_21 or NODE_3_length_709285_cov_42_703173_385 or NODE_8_length_224029_cov_42_417701_14.
- ATP [cytosol] + H2O [cytosol] + Phosphatidylglycerol (didodecanoyl, n-C12:0) [cytosol] -> ADP [cytosol] + H+ [cytosol] + Phosphatidylglycerol (didodecanoyl, n-C12:0) [periplasm] + Phosphate [cytosol]. Phosphatidylglycerol transport via ABC system (n-C12:0, periplasm), encoded by NODE_14_length_110443_cov_41_933700_21 or NODE_3_length_709285_cov_42_703173_385 or NODE_8_length_224029_cov_42_417701_14.
- ATP [cytosol] + H2O [cytosol] + Phosphatidylglycerol (ditetradecanoyl, n-C14:0) [cytosol] -> ADP [cytosol] + H+ [cytosol] + Phosphatidylglycerol (ditetradecanoyl, n-C14:0) [periplasm] + Phosphate [cytosol]. Phosphatidylglycerol transport via ABC system (n-C14:0, periplasm), encoded by NODE_14_length_110443_cov_41_933700_21 or NODE_3_length_709285_cov_42_703173_385 or NODE_8_length_224029_cov_42_417701_14.
- ATP [cytosol] + H2O [cytosol] + Phosphatidylglycerol (ditetradec-7-enoyl, n-C14:1) [cytosol] -> ADP [cytosol] + H+ [cytosol] + Phosphatidylglycerol (ditetradec-7-enoyl, n-C14:1) [periplasm] + Phosphate [cytosol]. Phosphatidylglycerol transport via ABC system (n-C14:1, periplasm), encoded by NODE_14_length_110443_cov_41_933700_21 or NODE_3_length_709285_cov_42_703173_385 or NODE_8_length_224029_cov_42_417701_14.
- ATP [cytosol] + H2O [cytosol] + Phosphatidylglycerol (dihexadecanoyl, n-C16:0) [cytosol] -> ADP [cytosol] + H+ [cytosol] + Phosphatidylglycerol (dihexadecanoyl, n-C16:0) [periplasm] + Phosphate [cytosol]. Phosphatidylglycerol transport via ABC system (n-C16:0, periplasm), encoded by NODE_14_length_110443_cov_41_933700_21 or NODE_3_length_709285_cov_42_703173_385 or NODE_8_length_224029_cov_42_417701_14.
- ATP [cytosol] + H2O [cytosol] + Phosphatidylglycerol (dihexadec-9-enoyl, n-C16:1) [cytosol] -> ADP [cytosol] + H+ [cytosol] + Phosphatidylglycerol (dihexadec-9-enoyl, n-C16:1) [periplasm] + Phosphate [cytosol]. Phosphatidylglycerol transport via ABC system (n-C16:1, periplasm), encoded by NODE_14_length_110443_cov_41_933700_21 or NODE_3_length_709285_cov_42_703173_385 or NODE_8_length_224029_cov_42_417701_14.
- ATP [cytosol] + H2O [cytosol] + Phosphatidylglycerol (dioctadecanoyl, n-C18:0) [cytosol] -> ADP [cytosol] + H+ [cytosol] + Phosphatidylglycerol (dioctadecanoyl, n-C18:0) [periplasm] + Phosphate [cytosol]. Phosphatidylglycerol transport via ABC system (n-C18:0, periplasm), encoded by NODE_14_length_110443_cov_41_933700_21 or NODE_3_length_709285_cov_42_703173_385 or NODE_8_length_224029_cov_42_417701_14.
- ATP [cytosol] + H2O [cytosol] + Phosphatidylglycerol (dioctadec-11-enoyl, n-C18:1) [cytosol] -> ADP [cytosol] + H+ [cytosol] + Phosphatidylglycerol (dioctadec-11-enoyl, n-C18:1) [periplasm] + Phosphate [cytosol]. Phosphatidylglycerol transport via ABC system (n-C18:1, periplasm), encoded by NODE_14_length_110443_cov_41_933700_21 or NODE_3_length_709285_cov_42_703173_385 or NODE_8_length_224029_cov_42_417701_14.
- ATP [cytosol] + H2O [cytosol] + Phosphatidylglycerophosphate (didodecanoyl, n-C12:0) [cytosol] -> ADP [cytosol] + H+ [cytosol] + Phosphatidylglycerophosphate (didodecanoyl, n-C12:0) [periplasm] + Phosphate [cytosol]. Phosphatidylglycerophosphate transport via ABC system (n-C12:0, periplasm), encoded by NODE_14_length_110443_cov_41_933700_21 or NODE_3_length_709285_cov_42_703173_385 or NODE_8_length_224029_cov_42_417701_14.
- ATP [cytosol] + H2O [cytosol] + Phosphatidylglycerophosphate (ditetradecanoyl, n-C14:0) [cytosol] -> ADP [cytosol] + H+ [cytosol] + Phosphatidylglycerophosphate (ditetradecanoyl, n-C14:0) [periplasm] + Phosphate [cytosol]. Phosphatidylglycerophosphate transport via ABC system (n-C14:0, periplasm), encoded by NODE_14_length_110443_cov_41_933700_21 or NODE_3_length_709285_cov_42_703173_385 or NODE_8_length_224029_cov_42_417701_14.
- ATP [cytosol] + H2O [cytosol] + Phosphatidylglycerophosphate (ditetradec-7-enoyl, n-C14:1) [cytosol] -> ADP [cytosol] + H+ [cytosol] + Phosphatidylglycerophosphate (ditetradec-7-enoyl, n-C14:1) [periplasm] + Phosphate [cytosol]. Phosphatidylglycerophosphate transport via ABC system (n-C14:1, periplasm), encoded by NODE_14_length_110443_cov_41_933700_21 or NODE_3_length_709285_cov_42_703173_385 or NODE_8_length_224029_cov_42_417701_14.
- ATP [cytosol] + H2O [cytosol] + Phosphatidylglycerophosphate (dihexadecanoyl, n-C16:0) [cytosol] -> ADP [cytosol] + H+ [cytosol] + Phosphatidylglycerophosphate (dihexadecanoyl, n-C16:0) [periplasm] + Phosphate [cytosol]. Phosphatidylglycerophosphate transport via ABC system (n-C16:0, periplasm), encoded by NODE_14_length_110443_cov_41_933700_21 or NODE_3_length_709285_cov_42_703173_385 or NODE_8_length_224029_cov_42_417701_14.
- ATP [cytosol] + H2O [cytosol] + Phosphatidylglycerophosphate (dihexadec-9-enoyl, n-C16:1) [cytosol] -> ADP [cytosol] + H+ [cytosol] + Phosphatidylglycerophosphate (dihexadec-9-enoyl, n-C16:1) [periplasm] + Phosphate [cytosol]. Phosphatidylglycerophosphate transport via ABC system (n-C16:1, periplasm), encoded by NODE_14_length_110443_cov_41_933700_21 or NODE_3_length_709285_cov_42_703173_385 or NODE_8_length_224029_cov_42_417701_14.
- ATP [cytosol] + H2O [cytosol] + Phosphatidylglycerophosphate (dioctadecanoyl, n-C18:0) [cytosol] -> ADP [cytosol] + H+ [cytosol] + Phosphatidylglycerophosphate (dioctadecanoyl, n-C18:0) [periplasm] + Phosphate [cytosol]. Phosphatidylglycerophosphate transport via ABC system (n-C18:0, periplasm), encoded by NODE_14_length_110443_cov_41_933700_21 or NODE_3_length_709285_cov_42_703173_385 or NODE_8_length_224029_cov_42_417701_14.
- ATP [cytosol] + H2O [cytosol] + Phosphatidylglycerophosphate (dioctadec-11-enoyl, n-C18:1) [cytosol] -> ADP [cytosol] + H+ [cytosol] + Phosphatidylglycerophosphate (dioctadec-11-enoyl, n-C18:1) [periplasm] + Phosphate [cytosol]. Phosphatidylglycerophosphate transport via ABC system (n-C18:1, periplasm), encoded by NODE_14_length_110443_cov_41_933700_21 or NODE_3_length_709285_cov_42_703173_385 or NODE_8_length_224029_cov_42_417701_14.
- 3 Sodium [periplasm] + Phosphate [periplasm] -> 3 Sodium [cytosol] + Phosphate [cytosol]. Phosphate transport in via three Na+ symporter (periplasm), encoded by NODE_2_length_738414_cov_42_341736_537.
- Sodium [periplasm] + (R)-Pantothenate [periplasm] -> Sodium [cytosol] + (R)-Pantothenate [cytosol]. Pantothenate sodium symporter (periplasm), encoded by NODE_1_length_875225_cov_42_562440_666.
- Sodium [periplasm] + Propionate (n-C3:0) [periplasm] -> Sodium [cytosol] + Propionate (n-C3:0) [cytosol]. Na+/Propionate symporter (periplasm), encoded by NODE_1_length_875225_cov_42_562440_403.
- H+ [periplasm] + 1-Propanol [periplasm] -> H+ [cytosol] + 1-Propanol [cytosol]. Propanol transport in via proton symport (periplasm), no gene assigned.
- ATP [cytosol] + H2O [cytosol] + L-Prolinylglycine [periplasm] -> ADP [cytosol] + H+ [cytosol] + Phosphate [cytosol] + L-Prolinylglycine [cytosol]. L-Prolinylglycine (Pro-Gly) transport via ABC system (periplasm), encoded by (NODE_1_length_875225_cov_42_562440_79 and NODE_1_length_875225_cov_42_562440_80 and NODE_1_length_875225_cov_42_562440_81 and NODE_1_length_875225_cov_42_562440_82) or (NODE_1_length_875225_cov_42_562440_79 and NODE_1_length_875225_cov_42_562440_80 and NODE_1_length_875225_cov_42_562440_81 and NODE_1_length_875225_cov_42_562440_82 and NODE_1_length_875225_cov_42_562440_83) or (NODE_1_length_875225_cov_42_562440_79 and NODE_1_length_875225_cov_42_562440_80 and NODE_1_length_875225_cov_42_562440_81 and NODE_1_length_875225_cov_42_562440_82 and NODE_1_length_875225_cov_42_562440_89).
- ATP [cytosol] + H2O [cytosol] + L-Proline [periplasm] -> ADP [cytosol] + H+ [cytosol] + Phosphate [cytosol] + L-Proline [cytosol]. L-proline transport via ABC system (periplasm), encoded by NODE_4_length_586607_cov_42_502454_399 or (NODE_3_length_709285_cov_42_703173_288 and NODE_3_length_709285_cov_42_703173_289) or (NODE_3_length_709285_cov_42_703173_287 and NODE_3_length_709285_cov_42_703173_288 and NODE_3_length_709285_cov_42_703173_289) or (NODE_7_length_319755_cov_42_282197_40 and NODE_7_length_319755_cov_42_282197_41 and NODE_7_length_319755_cov_42_282197_42 and NODE_7_length_319755_cov_42_282197_43).
- H+ [periplasm] + L-Proline [periplasm] -> H+ [cytosol] + L-Proline [cytosol]. L-proline reversible transport via proton symport (periplasm), encoded by NODE_1_length_875225_cov_42_562440_412 or NODE_21_length_15320_cov_42_167248_1 or NODE_2_length_738414_cov_42_341736_633 or NODE_5_length_437881_cov_41_577754_335 or NODE_6_length_421835_cov_42_250197_316.
- Sodium [periplasm] + L-Proline [periplasm] -> Sodium [cytosol] + L-Proline [cytosol]. Na+/Proline-L symporter (periplasm), encoded by NODE_1_length_875225_cov_42_562440_403.
- ATP [cytosol] + H2O [cytosol] + Putrescine [periplasm] -> ADP [cytosol] + H+ [cytosol] + Phosphate [cytosol] + Putrescine [cytosol]. Putrescine transport via ABC system (periplasm) (EC 3.6.3.31), encoded by NODE_10_length_162448_cov_42_385656_55 or (NODE_3_length_709285_cov_42_703173_154 and NODE_3_length_709285_cov_42_703173_155) or (NODE_3_length_709285_cov_42_703173_156 and NODE_5_length_437881_cov_41_577754_107) or (NODE_1_length_875225_cov_42_562440_661 and NODE_3_length_709285_cov_42_703173_155 and NODE_3_length_709285_cov_42_703173_156) or (NODE_3_length_709285_cov_42_703173_154 and NODE_3_length_709285_cov_42_703173_155 and NODE_3_length_709285_cov_42_703173_156) or (NODE_3_length_709285_cov_42_703173_156 and NODE_5_length_437881_cov_41_577754_104 and NODE_5_length_437881_cov_41_577754_107) or (NODE_12_length_113060_cov_41_574721_3 and NODE_3_length_709285_cov_42_703173_132 and NODE_3_length_709285_cov_42_703173_133 and NODE_3_length_709285_cov_42_703173_135) or (NODE_1_length_875225_cov_42_562440_652 and NODE_3_length_709285_cov_42_703173_132 and NODE_3_length_709285_cov_42_703173_133 and NODE_3_length_709285_cov_42_703173_135) or (NODE_1_length_875225_cov_42_562440_661 and NODE_3_length_709285_cov_42_703173_132 and NODE_3_length_709285_cov_42_703173_133 and NODE_3_length_709285_cov_42_703173_135) or (NODE_1_length_875225_cov_42_562440_661 and NODE_3_length_709285_cov_42_703173_154 and NODE_3_length_709285_cov_42_703173_155 and NODE_3_length_709285_cov_42_703173_156) or (NODE_2_length_738414_cov_42_341736_23 and NODE_2_length_738414_cov_42_341736_24 and NODE_2_length_738414_cov_42_341736_25 and NODE_2_length_738414_cov_42_341736_26) or (NODE_3_length_709285_cov_42_703173_130 and NODE_3_length_709285_cov_42_703173_132 and NODE_3_length_709285_cov_42_703173_133 and NODE_3_length_709285_cov_42_703173_135) or (NODE_3_length_709285_cov_42_703173_131 and NODE_3_length_709285_cov_42_703173_132 and NODE_3_length_709285_cov_42_703173_133 and NODE_3_length_709285_cov_42_703173_135) or (NODE_3_length_709285_cov_42_703173_156 and NODE_5_length_437881_cov_41_577754_104 and NODE_5_length_437881_cov_41_577754_105 and NODE_5_length_437881_cov_41_577754_107).
- H+ [periplasm] + Putrescine [periplasm] -> H+ [cytosol] + Putrescine [cytosol]. Putrescine transport in via proton symport, encoded by NODE_1_length_875225_cov_42_562440_440 or NODE_3_length_709285_cov_42_703173_152.
- Sodium [periplasm] + Pyruvate [periplasm] -> Sodium [cytosol] + Pyruvate [cytosol]. Pyruvate transport via sodium symport, no gene assigned.
- P-methyltoluene [periplasm] -> P-methyltoluene [cytosol]. P methyltoluene passive diffusion, no gene assigned.
- Quinate [periplasm] <-> Quinate [cytosol]. Quinate transport (periplasm), no gene assigned.
- H+ [periplasm] + Quinate [periplasm] -> H+ [cytosol] + Quinate [cytosol]. Quinateproton symport transport, encoded by NODE_5_length_437881_cov_41_577754_335.
- 3 Hydroxy 4Z decenic acid [periplasm] <-> 3 Hydroxy 4Z decenic acid [cytosol]. R 3 Hydroxy acid transport diffusion C101   periplasm, no gene assigned.

Subsystem: Transport, Inner Membrane